Protein pupylation in Microbispora cellulosiformans

Class: Protein modification. Proteins placed by automatic annotation (unreviewed entries).

Other members. Genes: pafA (F5972_18220, A0A5J5K0Q2)
